Pathway: Fatty acid biosynthesis - Megalobrama amblycephala (Wuchang bream)
KEGG pathway mamb00061
Organism: Megalobrama amblycephala (Wuchang bream) (Eukaryotes > Animals > Fishes > Cypriniformes)
Projected from a reference pathway through KEGG orthologs, so not all of it need apply to this organism.
Class: Metabolism > Lipid metabolism

Fatty acid biosynthesis, elongation (module M00083, complete in this genome)
1) Acetyl-[acyl-carrier protein] + Malonyl-[acyl-carrier protein] => Acetoacetyl-[acp]. Acetyl-[acyl-carrier protein] + Malonyl-[acyl-carrier protein] <=> Acetoacetyl-[acp] + CO2 + Acyl-carrier protein (R04355, EC 2.3.1.179, 2.3.1.85). Catalysed by fatty acid synthase, animal type: fasn (125255972); 3-oxoacyl-[acyl-carrier-protein] synthase II: oxsm (125275836).
2) Acetoacetyl-[acp] <=> (3R)-3-Hydroxybutanoyl-[acyl-carrier protein]. (3R)-3-Hydroxybutanoyl-[acyl-carrier protein] + NADP+ <=> Acetoacetyl-[acp] + NADPH + H+ (R04533, EC 2.3.1.85, 1.1.1.-). Catalysed by fatty acid synthase, animal type: fasn; carbonyl reductase 4 / 3-oxoacyl-[acyl-carrier protein] reductase beta subunit: cbr4 (125278025).
3) (3R)-3-Hydroxybutanoyl-[acyl-carrier protein] <=> But-2-enoyl-[acyl-carrier protein]. (3R)-3-Hydroxybutanoyl-[acyl-carrier protein] <=> But-2-enoyl-[acyl-carrier protein] + H2O (R04428, EC 2.3.1.85, 4.2.1.-). Catalysed by fatty acid synthase, animal type: fasn; 3-hydroxyacyl-thioester dehydratase, animal type: 125263596.
4) But-2-enoyl-[acyl-carrier protein] <=> Butyryl-[acp]. Butyryl-[acp] + NADP+ <=> But-2-enoyl-[acyl-carrier protein] + NADPH + H+ (R04430, EC 2.3.1.85, 1.3.1.-). Catalysed by fatty acid synthase, animal type: fasn; mitochondrial enoyl-[acyl-carrier protein] reductase / trans-2-enoyl-CoA reductase: mecr (125243629), 125278842.
5) Butyryl-[acp] + Malonyl-[acyl-carrier protein] => 3-Oxohexanoyl-[acp]. Butyryl-[acp] + Malonyl-[acyl-carrier protein] <=> 3-Oxohexanoyl-[acp] + CO2 + Acyl-carrier protein (R04952, EC 2.3.1.179, 2.3.1.85). Catalysed by fatty acid synthase, animal type: fasn; 3-oxoacyl-[acyl-carrier-protein] synthase II: oxsm.
6) 3-Oxohexanoyl-[acp] <=> (3R)-3-Hydroxyhexanoyl-[acyl-carrier protein]. (3R)-3-Hydroxyhexanoyl-[acyl-carrier protein] + NADP+ <=> 3-Oxohexanoyl-[acp] + NADPH + H+ (R04953, EC 2.3.1.85, 1.1.1.-). Catalysed by fatty acid synthase, animal type: fasn; carbonyl reductase 4 / 3-oxoacyl-[acyl-carrier protein] reductase beta subunit: cbr4.
7) (3R)-3-Hydroxyhexanoyl-[acyl-carrier protein] <=> trans-Hex-2-enoyl-[acp]. (3R)-3-Hydroxyhexanoyl-[acyl-carrier protein] <=> trans-Hex-2-enoyl-[acp] + H2O (R04954, EC 2.3.1.85, 4.2.1.-). Catalysed by fatty acid synthase, animal type: fasn; 3-hydroxyacyl-thioester dehydratase, animal type: 125263596.
8) trans-Hex-2-enoyl-[acp] <=> Hexanoyl-[acp]. Hexanoyl-[acp] + NADP+ <=> trans-Hex-2-enoyl-[acp] + NADPH + H+ (R04956, EC 2.3.1.85, 1.3.1.-). Catalysed by fatty acid synthase, animal type: fasn; mitochondrial enoyl-[acyl-carrier protein] reductase / trans-2-enoyl-CoA reductase: mecr, 125278842.
9) Hexanoyl-[acp] + Malonyl-[acyl-carrier protein] => 3-Oxooctanoyl-[acp]. Hexanoyl-[acp] + Malonyl-[acyl-carrier protein] <=> 3-Oxooctanoyl-[acp] + CO2 + Acyl-carrier protein (R04957, EC 2.3.1.179, 2.3.1.85). Catalysed by fatty acid synthase, animal type: fasn; 3-oxoacyl-[acyl-carrier-protein] synthase II: oxsm.
10) 3-Oxooctanoyl-[acp] <=> (3R)-3-Hydroxyoctanoyl-[acyl-carrier protein]. (3R)-3-Hydroxyoctanoyl-[acyl-carrier protein] + NADP+ <=> 3-Oxooctanoyl-[acp] + NADPH + H+ (R04536, EC 2.3.1.85, 1.1.1.-). Catalysed by fatty acid synthase, animal type: fasn; carbonyl reductase 4 / 3-oxoacyl-[acyl-carrier protein] reductase beta subunit: cbr4.
11) (3R)-3-Hydroxyoctanoyl-[acyl-carrier protein] <=> trans-Oct-2-enoyl-[acp]. (3R)-3-Hydroxyoctanoyl-[acyl-carrier protein] <=> trans-Oct-2-enoyl-[acp] + H2O (R04537, EC 2.3.1.85, 4.2.1.-). Catalysed by fatty acid synthase, animal type: fasn; 3-hydroxyacyl-thioester dehydratase, animal type: 125263596.
12) trans-Oct-2-enoyl-[acp] <=> Octanoyl-[acp]. Octanoyl-[acp] + NADP+ <=> trans-Oct-2-enoyl-[acp] + NADPH + H+ (R04959, EC 2.3.1.85, 1.3.1.-). Catalysed by fatty acid synthase, animal type: fasn; mitochondrial enoyl-[acyl-carrier protein] reductase / trans-2-enoyl-CoA reductase: mecr, 125278842.
13) Octanoyl-[acp] + Malonyl-[acyl-carrier protein] => 3-Oxodecanoyl-[acp]. Octanoyl-[acp] + Malonyl-[acyl-carrier protein] <=> 3-Oxodecanoyl-[acp] + CO2 + Acyl-carrier protein (R04960, EC 2.3.1.179, 2.3.1.85). Catalysed by fatty acid synthase, animal type: fasn; 3-oxoacyl-[acyl-carrier-protein] synthase II: oxsm.
14) 3-Oxodecanoyl-[acp] <=> (3R)-3-Hydroxydecanoyl-[acyl-carrier protein]. (3R)-3-Hydroxydecanoyl-[acyl-carrier protein] + NADP+ <=> 3-Oxodecanoyl-[acp] + NADPH (R04534, EC 2.3.1.85, 1.1.1.-). Catalysed by fatty acid synthase, animal type: fasn; carbonyl reductase 4 / 3-oxoacyl-[acyl-carrier protein] reductase beta subunit: cbr4.
15) (3R)-3-Hydroxydecanoyl-[acyl-carrier protein] <=> trans-Dec-2-enoyl-[acp]. (3R)-3-Hydroxydecanoyl-[acyl-carrier protein] <=> trans-Dec-2-enoyl-[acp] + H2O (R04535, EC 2.3.1.85, 4.2.1.-). Catalysed by fatty acid synthase, animal type: fasn; 3-hydroxyacyl-thioester dehydratase, animal type: 125263596.
16) trans-Dec-2-enoyl-[acp] <=> Decanoyl-[acp]. Decanoyl-[acp] + NADP+ <=> trans-Dec-2-enoyl-[acp] + NADPH + H+ (R04962, EC 2.3.1.85, 1.3.1.-). Catalysed by fatty acid synthase, animal type: fasn; mitochondrial enoyl-[acyl-carrier protein] reductase / trans-2-enoyl-CoA reductase: mecr, 125278842.
17) Decanoyl-[acp] + Malonyl-[acyl-carrier protein] => 3-Oxododecanoyl-[acp]. Decanoyl-[acp] + Malonyl-[acyl-carrier protein] <=> 3-Oxododecanoyl-[acp] + CO2 + Acyl-carrier protein (R04963, EC 2.3.1.179, 2.3.1.85). Catalysed by fatty acid synthase, animal type: fasn; 3-oxoacyl-[acyl-carrier-protein] synthase II: oxsm.
18) 3-Oxododecanoyl-[acp] <=> (3R)-3-Hydroxydodecanoyl-[acyl-carrier protein]. (3R)-3-Hydroxydodecanoyl-[acyl-carrier protein] + NADP+ <=> 3-Oxododecanoyl-[acp] + NADPH + H+ (R04964, EC 2.3.1.85, 1.1.1.-). Catalysed by fatty acid synthase, animal type: fasn; carbonyl reductase 4 / 3-oxoacyl-[acyl-carrier protein] reductase beta subunit: cbr4.
19) (3R)-3-Hydroxydodecanoyl-[acyl-carrier protein] <=> trans-Dodec-2-enoyl-[acp]. (3R)-3-Hydroxydodecanoyl-[acyl-carrier protein] <=> trans-Dodec-2-enoyl-[acp] + H2O (R04965, EC 2.3.1.85, 4.2.1.-). Catalysed by fatty acid synthase, animal type: fasn; 3-hydroxyacyl-thioester dehydratase, animal type: 125263596.
20) trans-Dodec-2-enoyl-[acp] <=> Dodecanoyl-[acyl-carrier protein]. Dodecanoyl-[acyl-carrier protein] + NADP+ <=> trans-Dodec-2-enoyl-[acp] + NADPH + H+ (R04725, EC 2.3.1.85, 1.3.1.-). Catalysed by fatty acid synthase, animal type: fasn; mitochondrial enoyl-[acyl-carrier protein] reductase / trans-2-enoyl-CoA reductase: mecr, 125278842.
21) Dodecanoyl-[acyl-carrier protein] + Malonyl-[acyl-carrier protein] => 3-Oxotetradecanoyl-[acp]. Dodecanoyl-[acyl-carrier protein] + Malonyl-[acyl-carrier protein] <=> 3-Oxotetradecanoyl-[acp] + CO2 + Acyl-carrier protein (R04726, EC 2.3.1.179, 2.3.1.85). Catalysed by fatty acid synthase, animal type: fasn; 3-oxoacyl-[acyl-carrier-protein] synthase II: oxsm.
22) 3-Oxotetradecanoyl-[acp] <=> (3R)-3-Hydroxytetradecanoyl-[acyl-carrier protein]. (3R)-3-Hydroxytetradecanoyl-[acyl-carrier protein] + NADP+ <=> 3-Oxotetradecanoyl-[acp] + NADPH + H+ (R04566, EC 2.3.1.85, 1.1.1.-). Catalysed by fatty acid synthase, animal type: fasn; carbonyl reductase 4 / 3-oxoacyl-[acyl-carrier protein] reductase beta subunit: cbr4.
23) (3R)-3-Hydroxytetradecanoyl-[acyl-carrier protein] <=> trans-Tetradec-2-enoyl-[acp]. (3R)-3-Hydroxytetradecanoyl-[acyl-carrier protein] <=> trans-Tetradec-2-enoyl-[acp] + H2O (R04568, EC 2.3.1.85, 4.2.1.-). Catalysed by fatty acid synthase, animal type: fasn; 3-hydroxyacyl-thioester dehydratase, animal type: 125263596.
24) trans-Tetradec-2-enoyl-[acp] <=> Tetradecanoyl-[acp]. Tetradecanoyl-[acp] + NADP+ <=> trans-Tetradec-2-enoyl-[acp] + NADPH + H+ (R04967, EC 2.3.1.85, 1.3.1.-). Catalysed by fatty acid synthase, animal type: fasn; mitochondrial enoyl-[acyl-carrier protein] reductase / trans-2-enoyl-CoA reductase: mecr, 125278842.
25) Tetradecanoyl-[acp] + Malonyl-[acyl-carrier protein] => 3-Oxohexadecanoyl-[acp]. Tetradecanoyl-[acp] + Malonyl-[acyl-carrier protein] <=> 3-Oxohexadecanoyl-[acp] + CO2 + Acyl-carrier protein (R04968, EC 2.3.1.179, 2.3.1.85). Catalysed by fatty acid synthase, animal type: fasn; 3-oxoacyl-[acyl-carrier-protein] synthase II: oxsm.
26) 3-Oxohexadecanoyl-[acp] <=> (3R)-3-Hydroxypalmitoyl-[acyl-carrier protein]. (3R)-3-Hydroxypalmitoyl-[acyl-carrier protein] + NADP+ <=> 3-Oxohexadecanoyl-[acp] + NADPH + H+ (R04543, EC 2.3.1.85, 1.1.1.-). Catalysed by fatty acid synthase, animal type: fasn; carbonyl reductase 4 / 3-oxoacyl-[acyl-carrier protein] reductase beta subunit: cbr4.
27) (3R)-3-Hydroxypalmitoyl-[acyl-carrier protein] <=> trans-Hexadec-2-enoyl-[acp]. (3R)-3-Hydroxypalmitoyl-[acyl-carrier protein] <=> trans-Hexadec-2-enoyl-[acp] + H2O (R04544, EC 2.3.1.85, 4.2.1.-). Catalysed by fatty acid synthase, animal type: fasn; 3-hydroxyacyl-thioester dehydratase, animal type: 125263596.
28) trans-Hexadec-2-enoyl-[acp] <=> Hexadecanoyl-[acp]. Hexadecanoyl-[acp] + NADP+ <=> trans-Hexadec-2-enoyl-[acp] + NADPH + H+ (R04970, EC 2.3.1.85, 1.3.1.-). Catalysed by fatty acid synthase, animal type: fasn; mitochondrial enoyl-[acyl-carrier protein] reductase / trans-2-enoyl-CoA reductase: mecr, 125278842.

Fatty acid biosynthesis, initiation (module M00082, complete in this genome)
1) Acetyl-CoA <=> Malonyl-CoA. ATP + Acetyl-CoA + HCO3- <=> ADP + Orthophosphate + Malonyl-CoA (R00742, EC 6.4.1.2). Catalysed by acetyl-CoA carboxylase / biotin carboxylase 2: acacb (125267209); acetyl-CoA carboxylase / biotin carboxylase 1: acaca (125267910).
2) Malonyl-CoA => Malonyl-[acyl-carrier protein]. Malonyl-CoA + Acyl-carrier protein <=> CoA + Malonyl-[acyl-carrier protein] (R01626, EC 2.3.1.39, 2.3.1.85). Catalysed by [acyl-carrier-protein] S-malonyltransferase: mcat (125245532); fatty acid synthase, animal type: fasn.
3) From the substrate of step 1: Acetyl-CoA => Acetyl-[acyl-carrier protein]. Acetyl-CoA + Acyl-carrier protein <=> CoA + Acetyl-[acyl-carrier protein] (R01624, EC 2.3.1.85). Catalysed by fatty acid synthase, animal type: fasn.
4) Acetyl-[acyl-carrier protein] + Malonyl-[acyl-carrier protein] => Acetoacetyl-[acp]. Reaction R04355 (fasn, oxsm), as in step 1 of module M00083.

Further reactions
Hexadecanoic acid => Palmitoyl-CoA. ATP + Hexadecanoic acid + CoA <=> AMP + Palmitoyl-CoA + Diphosphate (R01280, EC 6.2.1.3). Catalysed by long-chain-fatty-acid---CoA ligase: acsl3a (125248582), acsl3b (125250105), acsl6 (125252948), acsl5 (125255335), acsl4a (125258672), acsl4b (125266595), acsl1b (125266867), acsl1a (125272553), acsl2 (125280371); long-chain-fatty-acid---CoA ligase: acsbg1 (125247523), 125267590, acsbg2 (125279336).
Acyl-[acyl-carrier protein] + Malonyl-[acyl-carrier protein] => 3-Oxoacyl-[acyl-carrier protein]. Acyl-[acyl-carrier protein] + Malonyl-[acyl-carrier protein] <=> 3-Oxoacyl-[acyl-carrier protein] + CO2 + Acyl-carrier protein (R02768, EC 2.3.1.179). Catalysed by 3-oxoacyl-[acyl-carrier-protein] synthase II: oxsm.
3-Oxoacyl-[acyl-carrier protein] <=> (3R)-3-Hydroxyacyl-[acyl-carrier protein]. (3R)-3-Hydroxyacyl-[acyl-carrier protein] + NADP+ <=> 3-Oxoacyl-[acyl-carrier protein] + NADPH + H+ (R02767, EC 1.1.1.-). Catalysed by carbonyl reductase 4 / 3-oxoacyl-[acyl-carrier protein] reductase beta subunit: cbr4.
(3R)-3-Hydroxyacyl-[acyl-carrier protein] <=> trans-2,3-Dehydroacyl-[acyl-carrier protein]. (3R)-3-Hydroxyacyl-[acyl-carrier protein] <=> trans-2,3-Dehydroacyl-[acyl-carrier protein] + H2O (R10208, EC 4.2.1.-). Catalysed by 3-hydroxyacyl-thioester dehydratase, animal type: 125263596.
trans-2,3-Dehydroacyl-[acyl-carrier protein] <=> Acyl-[acyl-carrier protein]. Acyl-[acyl-carrier protein] + NADP+ <=> trans-2,3-Dehydroacyl-[acyl-carrier protein] + NADPH + H+ (R01404, EC 1.3.1.-). Catalysed by fatty acid synthase, animal type: fasn; mitochondrial enoyl-[acyl-carrier protein] reductase / trans-2-enoyl-CoA reductase: mecr, 125278842.
Hexadecanoyl-[acp] + Malonyl-[acyl-carrier protein] => 3-Oxostearoyl-[acp]. Hexadecanoyl-[acp] + Malonyl-[acyl-carrier protein] <=> 3-Oxostearoyl-[acp] + Acyl-carrier protein + CO2 (R07762, EC 2.3.1.179). Catalysed by 3-oxoacyl-[acyl-carrier-protein] synthase II: oxsm.
Octanoyl-[acp] => Octanoic acid. Octanoyl-[acp] + H2O <=> Acyl-carrier protein + Octanoic acid (R08157, EC 3.1.2.21). Catalysed by medium-chain acyl-[acyl-carrier-protein] hydrolase: olah (125275314).
Decanoyl-[acp] => Decanoic acid. Decanoyl-[acp] + H2O <=> Acyl-carrier protein + Decanoic acid (R08158, EC 3.1.2.21). Catalysed by medium-chain acyl-[acyl-carrier-protein] hydrolase: olah.
Dodecanoyl-[acyl-carrier protein] => Dodecanoic acid. Dodecanoyl-[acyl-carrier protein] + H2O <=> Acyl-carrier protein + Dodecanoic acid (R04014, EC 3.1.2.21). Catalysed by medium-chain acyl-[acyl-carrier-protein] hydrolase: olah.
Tetradecanoyl-[acp] => Tetradecanoic acid. Tetradecanoyl-[acp] + H2O <=> Acyl-carrier protein + Tetradecanoic acid (R08159, EC 3.1.2.14). Catalysed by fatty acid synthase, animal type: fasn.
Hexadecanoyl-[acp] => Hexadecanoic acid. Hexadecanoyl-[acp] + H2O <=> Acyl-carrier protein + Hexadecanoic acid (R01706, EC 2.3.1.85). Catalysed by fatty acid synthase, animal type: fasn.
Malonyl-CoA + Acetyl-CoA => Long-chain fatty acid. Acetyl-CoA + n Malonyl-CoA + 2n NADPH + 2n H+ <=> Long-chain fatty acid + n CO2 + 2n NADP+ + (n+1) CoA + n H2O (R05188, EC 2.3.1.85). Catalysed by fatty acid synthase, animal type: fasn.
Long-chain fatty acid => Long-chain acyl-CoA. ATP + Long-chain fatty acid + CoA <=> AMP + Diphosphate + Long-chain acyl-CoA (R00390, EC 6.2.1.3). Catalysed by long-chain-fatty-acid---CoA ligase: acsl3a, acsl3b, acsl6, acsl5, acsl4a, acsl4b, acsl1b, acsl1a, acsl2; long-chain-fatty-acid---CoA ligase: acsbg1, 125267590, acsbg2.
Malonate => Malonyl-CoA. ATP + Malonate + CoA <=> AMP + Diphosphate + Malonyl-CoA (R12300, EC 6.2.1.76, 6.2.1.-). Catalysed by malonyl-CoA/methylmalonyl-CoA synthetase: acsf3 (125265845).
Long-chain acyl-[acyl-carrier protein] => Long-chain fatty acid. Long-chain acyl-[acyl-carrier protein] + H2O <=> Acyl-carrier protein + Long-chain fatty acid (R12329, EC 3.1.2.21). Catalysed by medium-chain acyl-[acyl-carrier-protein] hydrolase: olah.

Other genes on the map
hsd17b8 (125275699): estradiol 17-beta-dehydrogenase 8 [K13370; EC 1.1.1.62, 1.1.1.239]

Modules complete in this genome
beta-Oxidation, acyl-CoA synthesis (M00086)
Fatty acid biosynthesis, initiation (M00082)
Fatty acid biosynthesis, elongation (M00083)
Fatty acid biosynthesis in mitochondria, animals (M00873)
